Organism: Rattus norvegicus

Inferred computationally, by protein orthology, from the curated human pathway; names of forms and residue numbers follow that pathway's proteins.

Steps in order:

(1) SMURF1 binds phosphorylated PARD6A
Tight Junction Complex:TGFB1:TGFBR2:p-TGFBR1:p-PARD6A:RHOA [cell junction] + SMURF1 [cytosol] => Tight Junction Complex:TGFB1:TGFBR2:p-TGFBR1:p-PARD6A:RHOA:SMURF1 [plasma membrane]
Where:
  Tight Junction Complex:TGFB1:TGFBR2:p-TGFBR1:p-PARD6A:RHOA = complex of TGFB1:TGFBR2:p-TGFBR1, Tight Junction Complex:p-PARD6A:RHOA
  TGFB1:TGFBR2:p-TGFBR1 = complex of p-TGFBR1, Dimeric TGFB1, TGFBR2 homodimer
  p-TGFBR1 = complex of 2 p-4S,T185,T186-TGFBR1 (Tgfbr1)
  p-4S,T185,T186-TGFBR1 (Tgfbr1): with O-phospho-L-serine at 165, O-phospho-L-threonine at 185, O-phospho-L-threonine at 186, O-phospho-L-serine at 187, O-phospho-L-serine at 189, O-phospho-L-serine at 191
  Dimeric TGFB1 = complex of 2 TGFB1
  TGFBR2 homodimer = complex of 2 TGFBR2
  Tight Junction Complex:p-PARD6A:RHOA = complex of Ghost homologue of ARHGEF18, RHOA, CGN, F11R, PARD3:p-PARD6A:PRKCZ
  PARD3:p-PARD6A:PRKCZ = complex of PRKCZ, PARD3, phospho-Pard6a
  phospho-Pard6a: with O-phospho-L-serine at 345
  Tight Junction Complex:TGFB1:TGFBR2:p-TGFBR1:p-PARD6A:RHOA:SMURF1 = complex of Tight Junction Complex:TGFB1:TGFBR2:p-TGFBR1:p-PARD6A:RHOA, SMURF1
References, PMID: 15761148
Next: step 2

(2) SMURF1 ubiquitinates RHOA
Tight Junction Complex:TGFB1:TGFBR2:p-TGFBR1:p-PARD6A:RHOA:SMURF1 [plasma membrane] + ubiquitin [cytosol] => Tight Junction Complex:TGFB1:TGFBR2:p-TGFBR1:p-PARD6A:Ub-RHOA:SMURF1 [cell junction]
Where:
  ubiquitin = any of Uba52(1-76), Ubc(1-76), UBB(1-76), Rps27a(1-76)
  Tight Junction Complex:TGFB1:TGFBR2:p-TGFBR1:p-PARD6A:Ub-RHOA:SMURF1 = complex of Tight Junction Complex:TGFB1:TGFBR2:p-TGFBR1:p-PARD6A:RHOA:SMURF1, ubiquitin
References, PMID: 15761148, 14657501
Next: step 3

(3) Disassembly of tight junctions
Inputs: Tight Junction Complex:TGFB1:TGFBR2:p-TGFBR1:p-PARD6A:Ub-RHOA:SMURF1
Location: cell junction
References, PMID: 15761148

Genes (14): Cgn, F11r, Pard3, Pard6a, Prkcz, Rhoa, Rps27a, Smurf1, Tgfb1, Tgfbr1, Tgfbr2, Uba52, Ubb, Ubc

Name of the pathway: TGF-beta receptor signaling in EMT (epithelial to mesenchymal transition)
Reactome R-RNO-2173791; GO: transforming growth factor beta receptor signaling pathway (GO:0007179)

Part of: Signaling by TGF-beta Receptor Complex

References, PMID: 15761148, 14657501